Organism: Mus musculus (translated from human by orthology)
Evidence: text mining, prediction, high-throughput screens or automatic expansion of pathway diagrams; not curated as such by hand

Text-mined or predicted regulation:
1. Gli2 (Transcription activator GLI2) represses transcription of [this gene product] [TFactS, DoRothEA confidence D; PMID 14691458]
2. Jun (Transcription factor Jun) represses transcription of [this gene product] [ExTRI, GEREDB, RegNetwork, TRED, DoRothEA confidence D; PMID 9129155]
3. Klf4 (Krueppel-like factor 4) induces transcription of [this gene product] [GEREDB; PMID 14647409]
4. Transcription factors without a cited paper, each regulates transcription of [this gene product]: Ctcf, Foxa1, Gata2, Gata3, Runx1, Tal1, Tfap2c [PAZAR, DoRothEA confidence D]; Fos [JASPAR, PAZAR, DoRothEA confidence C]; Nfkb1, Pou2f1 [RegNetwork, TRED, DoRothEA confidence D]
5. Transcription factors without a cited paper, each induces transcription of [this gene product]: Sp1 [TFactS, TRRD, DoRothEA confidence D]

Target: Sprr2i
Identifier: O70560
Protein name: Small proline-rich protein 2I